# Nucleotide metabolism > deoxynucleotides > biosynthesis > ribonucleoside-diphosphate reductase heterodimer > large subunit

Organism: Acer truncatum
Source: MapMan bin assignment (PLAZA 5.0)

Genes assigned to this bin (2):
- Atru.chr2.1904
- Atru.chr2.1906

Identifier: 6.3.1.1.1
Parent bin: Nucleotide metabolism > deoxynucleotides > biosynthesis > ribonucleoside-diphosphate reductase heterodimer
